MapMan bin: Phytohormone action > strigolactone > perception and signal transduction > signal modulator (SMXL)
Species: Solanum lycopersicum
Database: MapMan bin assignment (MapMan store resource 539)
Identifier: 11.9.2.3
Parent bin: Phytohormone action > strigolactone > perception and signal transduction

Genes assigned to this bin (7):
- LOC101247060 (SMAX1-LIKE protein)
- LOC101261145 (protein SMAX1-LIKE 3)
- LOC101262825 (SMAX1-like protein)
- Solyc05g055200
- Solyc06g051460
- Solyc10g082000
- Solyc11g006650
